Chromatin organisation > chromatin structure > structure modulation > regulatory factor (DEK)
Saccharum spontaneum, MapMan bin assignment (PLAZA 5.0)

Identifier: 12.1.4.1
Parent bin: Chromatin organisation > chromatin structure > structure modulation

Genes assigned to this bin (9):
Sspon.01G0022790-3C, Sspon.01G0022790-1A, Sspon.01G0022830-1A, Sspon.01G0012300-2C, Sspon.01G0022790-1P, Sspon.01G0012300-1A, Sspon.01G0022830-2C, Sspon.01G0022830-3D, Sspon.01G0022790-2B
